Organism: Planococcus glaciei. Proteins placed by automatic annotation (unreviewed entries).

Sub-pathway: D-fructose 6-phosphate from N-acetylneuraminate
Step 1 of 5: N-acetylneuraminate lyase (EC 4.1.3.3). Genes: nanA (HF394_02355, A0A7H8Q8D1)
  aceneuramate = aldehydo-N-acetyl-D-mannosamine + pyruvate [RHEA:23296]
Step 3 of 5: N-acylglucosamine-6-phosphate 2-epimerase (EC 5.1.3.9). Genes: nanE (HF394_02360, A0A1G8JTG1)
  an N-acyl-D-glucosamine 6-phosphate = an N-acyl-D-mannosamine 6-phosphate [RHEA:23932]
Step 5 of 5: glucosamine-6-phosphate deaminase (EC 3.5.99.6). Genes: nagB (HF394_10345, A0A1G8CZI1), nagB (HF394_02330, A0A7H8Q6C5)
  alpha-D-glucosamine 6-phosphate + H2O = beta-D-fructose 6-phosphate + NH4(+) [RHEA:12172]

Pathway: N-acetylneuraminate degradation (amino-sugar metabolism) in Planococcus glaciei.
